Clusters of the STRING functional association network
Organism: Streptomyces venezuelae ATCC 10712

Enolase, and Pyruvate kinase: SVEN_1640, eno, ppc, pckG, SVEN_5075, eno-2
Pentose phosphate pathway: SVEN_1061, rbsK, SVEN_2410, prs, SVEN_5876
Pentose-phosphate shunt, and Shikimate kinase: SVEN_0744, SVEN_1278, zwf, SVEN_1567, pgl, SVEN_3654
Pyruvate metabolism, and Gamma-aminobutyric acid metabolic process: SVEN_0180, SVEN_0183, SVEN_1321, SVEN_1322, SVEN_1359, SVEN_2038, SVEN_2523, SVEN_3042, SVEN_3043, SVEN_3266, SVEN_3272, SVEN_3379, SVEN_4245, SVEN_4608, ackA, SVEN_5077, SVEN_5270, SVEN_5339, SVEN_5454, SVEN_5943, SVEN_6077, SVEN_6165, SVEN_6689
Pyruvate metabolism: SVEN_0183, SVEN_1359, SVEN_3042, SVEN_3043, SVEN_4245, ackA, SVEN_5077, SVEN_5270, SVEN_5454, SVEN_5943, SVEN_6077, SVEN_6689
Ligase-CoA domain, and acetyl-CoA metabolic process: SVEN_4245, ackA, SVEN_5077, SVEN_5270, SVEN_5454, SVEN_6077
beta-Alanine metabolism, and Zinc-binding dehydrogenase: SVEN_0180, SVEN_1321, SVEN_1322, SVEN_2038, SVEN_2523, SVEN_3266, SVEN_3272, SVEN_3379, SVEN_4608, SVEN_5339, SVEN_6165
Gamma-aminobutyric acid metabolic process, and Taurine and hypotaurine metabolism: SVEN_3266, SVEN_3272, SVEN_3379, SVEN_5339, SVEN_6165
Propionate metabolic process, and IrrE N-terminal-like domain: SVEN_5581, SVEN_5582, SVEN_5583, SVEN_5584, SVEN_5585
Mixed, incl. Bacterial PH domain, and DeoC/FbaB/LacD aldolase: SVEN_4578, SVEN_4579, SVEN_4580, SVEN_4581, SVEN_4582, SVEN_4583, SVEN_4584
Valine, leucine and isoleucine biosynthesis, and Threonine biosynthetic process: SVEN_0262, SVEN_0263, SVEN_1146, dapA, dapD, SVEN_1613, leuA, asd, SVEN_2553, ilvD, SVEN_3371, SVEN_3372, SVEN_3422, SVEN_3844, SVEN_4046, serC, SVEN_4618, SVEN_4664, SVEN_4740, SVEN_4779, SVEN_4781, SVEN_4782, SVEN_4785, lysA-2, SVEN_5006, SVEN_5007, thrB, SVEN_5188, SVEN_5189, ilvC, SVEN_5191, leuB, SVEN_5206, SVEN_5211, leuC, leuD, dapB, dapA-2, dapF, SVEN_7033, SVEN_7040, SVEN_7045, SVEN_7334
Valine, leucine and isoleucine biosynthesis, and Threonine biosynthetic process: SVEN_0262, SVEN_1146, SVEN_1613, leuA, SVEN_2553, ilvD, SVEN_3844, SVEN_4046, serC, SVEN_4618, SVEN_4664, SVEN_4740, SVEN_5006, SVEN_5007, thrB, SVEN_5188, SVEN_5189, ilvC, SVEN_5191, leuB, SVEN_5206, SVEN_5211, leuC, leuD, SVEN_7033, SVEN_7040, SVEN_7045, SVEN_7334
Valine, leucine and isoleucine biosynthesis, and Threonine synthase activity: SVEN_0262, leuA, SVEN_2553, ilvD, SVEN_4046, serC, SVEN_4618, SVEN_4740, SVEN_5006, SVEN_5007, thrB, SVEN_5188, SVEN_5189, ilvC, SVEN_5191, leuB, leuC, leuD, SVEN_7334
Serine/threonine dehydratase, pyridoxal-phosphate-binding site, and Threonine biosynthesis: SVEN_0262, SVEN_4618, SVEN_4740, SVEN_5006, SVEN_5007, thrB, SVEN_7334
Leucine biosynthesis: leuA, ilvD, leuB, leuC, leuD
Small ribosomal subunit: rpsD, rpsL, rpsG, rpsJ, rpsS, rpsH, rpsE, infA, rpsM, rpsK
L-valine transaminase activity: SVEN_5206, SVEN_5211, SVEN_7033, SVEN_7040, SVEN_7045
Lysine biosynthesis, and Lysine biosynthesis: dapA, dapD, asd, SVEN_3371, SVEN_3372, SVEN_3422, SVEN_4779, SVEN_4781, SVEN_4782, SVEN_4785, lysA-2, dapB, dapA-2, dapF
Small ribosomal subunit: rpsJ, rpsS, rpsH, rpsE, rpsM
Lysine biosynthesis, and CASTOR, ACT domain: dapA, asd, SVEN_3371, SVEN_3372, lysA-2, dapB, dapA-2
Cysteine and methionine metabolism, and Tetrahydrofolate interconversion: SVEN_0690, SVEN_0868, gcvP, metK, SVEN_1250, SVEN_1442, SVEN_1762, ahcY, SVEN_2831, SVEN_3413, SVEN_3489, metK-2, SVEN_3577, SVEN_3695, SVEN_3699, SVEN_4072, metK-3, SVEN_4082, SVEN_4083, purU, folD, glyA, SVEN_4613, glyA-2, SVEN_5143, glyA-3, gcvH, gcvT, metE, SVEN_5782, SVEN_5919, SVEN_6204, SVEN_7089, folD-2
Mixed, incl. Cys/Met metabolism, pyridoxal phosphate-dependent enzyme, and S-adenosylmethionine synthetase: SVEN_0690, SVEN_0868, metK, ahcY, SVEN_2831, SVEN_3413, SVEN_3489, metK-2, SVEN_3577, SVEN_3699, SVEN_4072, metK-3, SVEN_4613, metE, SVEN_5782, SVEN_5919, SVEN_6204, SVEN_7089
Mixed, incl. Cys/Met metabolism, pyridoxal phosphate-dependent enzyme, and Nitrate assimilation: SVEN_0690, ahcY, SVEN_2831, SVEN_3413, SVEN_3489, SVEN_3577, SVEN_3699, SVEN_4072, SVEN_4613, SVEN_5919, SVEN_6204, SVEN_7089
Cys/Met metabolism, pyridoxal phosphate-dependent enzyme: SVEN_2831, SVEN_3489, SVEN_3699, SVEN_4072, SVEN_6204
S-adenosylmethionine synthetase, and Cobalamin-independent methionine synthase MetE, C-terminal/archaeal: SVEN_0868, metK, metK-2, metK-3, metE
One carbon pool by folate: gcvP, SVEN_1250, SVEN_1762, SVEN_4082, SVEN_4083, purU, folD, glyA, glyA-2, glyA-3, gcvH, gcvT, folD-2
Tetrahydrofolate interconversion: purU, folD, glyA, glyA-2, folD-2
Mixed, incl. Nitrogen metabolism, and Glutathione metabolism: glsA, SVEN_0363, SVEN_0655, SVEN_0679, 5-oxoprolinase, SVEN_1202, SVEN_1203, SVEN_1204, SVEN_1205, SVEN_1206, SVEN_1207, SVEN_1208, SVEN_1676, SVEN_1677, SVEN_1863, SVEN_1874, glnE, SVEN_1928, SVEN_2304, SVEN_2743, proC, SVEN_5193, SVEN_5194, SVEN_5195, SVEN_5196, SVEN_5197, SVEN_5198, SVEN_5199, SVEN_5279, SVEN_5280, glnD, SVEN_6155, SVEN_6462, SVEN_6935, SVEN_6994
Mixed, incl. Nitrogen metabolism, and Glutathione metabolism: glsA, SVEN_0363, SVEN_0655, SVEN_0679, 5-oxoprolinase, SVEN_1202, SVEN_1203, SVEN_1204, SVEN_1205, SVEN_1206, SVEN_1207, SVEN_1208, SVEN_1676, SVEN_1677, SVEN_1863, SVEN_1874, glnE, SVEN_1928, SVEN_2304, SVEN_2743, SVEN_5279, SVEN_5280, glnD, SVEN_6155, SVEN_6462, SVEN_6935, SVEN_6994
Mixed, incl. Glutamine synthetase/guanido kinase, catalytic domain, and Glutamate biosynthetic process: glsA, SVEN_0363, SVEN_0655, SVEN_0679, 5-oxoprolinase, SVEN_1676, SVEN_1677, SVEN_1863, SVEN_1874, SVEN_1928, SVEN_2304, SVEN_2743, SVEN_6155, SVEN_6462, SVEN_6935, SVEN_6994
Glutamine synthetase/guanido kinase, catalytic domain, and Fumarate metabolic process: SVEN_0655, 5-oxoprolinase, SVEN_1863, SVEN_1874, SVEN_1928, SVEN_2743, SVEN_6155, SVEN_6935
Glutamate synthase activity, and ferredoxin-NADP+ reductase activity: SVEN_0363, SVEN_1676, SVEN_1677, SVEN_2304, SVEN_6994
Mixed, incl. Amino acid permease, and Amine catabolic process: SVEN_1203, SVEN_1204, SVEN_1205, SVEN_1206, SVEN_1207, SVEN_1208
Proline metabolic process, and Suppression of autophagy: proC, SVEN_5195, SVEN_5196, SVEN_5197, SVEN_5199
Phenylalanine, tyrosine and tryptophan biosynthesis, and Histidine biosynthetic process: SVEN_0917, cmlB, hisG, hisE, aroQ, aroB, aroK, aroC, SVEN_1099, SVEN_1147, SVEN_1391, SVEN_1392, SVEN_1493, SVEN_1500, SVEN_1647, lgt, SVEN_1688, trpA, trpB, SVEN_1691, trpC, SVEN_1693, SVEN_1694, SVEN_1695, trpE, hisI, SVEN_1698, SVEN_1699, SVEN_1700, hisF, SVEN_1702, priA-2, hisH, SVEN_1705, hisB, hisC, hisD, SVEN_1710, SVEN_1711, SVEN_1712, SVEN_1775, SVEN_1776, SVEN_1778, trpD, SVEN_3635, pat, SVEN_3735, SVEN_4337, SVEN_4464, SVEN_4862, aroA, aroA-2, trpC-2, trpD-2, SVEN_6249, SVEN_6250, SVEN_6251
Phenylalanine, tyrosine and tryptophan biosynthesis, and Histidine biosynthetic process: SVEN_0917, cmlB, hisG, hisE, aroQ, aroB, aroK, aroC, SVEN_1099, SVEN_1147, SVEN_1391, SVEN_1392, SVEN_1493, SVEN_1500, SVEN_1647, trpA, trpB, trpC, trpE, hisI, SVEN_1699, SVEN_1700, hisF, SVEN_1702, priA-2, hisH, SVEN_1705, hisB, hisC, hisD, SVEN_1710, SVEN_1711, SVEN_1712, SVEN_1775, SVEN_1776, SVEN_1778, trpD, SVEN_3635, pat, SVEN_3735, SVEN_4337, SVEN_4464, SVEN_4862, aroA, aroA-2, trpC-2, trpD-2, SVEN_6249, SVEN_6250, SVEN_6251
Phenylalanine, tyrosine and tryptophan biosynthesis: SVEN_0917, cmlB, aroQ, aroB, aroK, aroC, SVEN_1099, SVEN_1147, SVEN_1391, SVEN_1392, SVEN_1647, trpA, trpB, trpC, trpE, SVEN_1775, SVEN_1776, SVEN_1778, trpD, SVEN_3635, SVEN_3735, SVEN_4337, SVEN_4464, aroA, aroA-2, trpC-2, trpD-2, SVEN_6249, SVEN_6250, SVEN_6251
Phenylalanine, tyrosine and tryptophan biosynthesis: cmlB, aroQ, aroB, aroK, aroC, SVEN_1099, SVEN_1147, SVEN_1391, SVEN_1392, SVEN_1647, trpA, trpB, trpC, trpE, SVEN_1778, trpD, SVEN_3635, SVEN_3735, SVEN_4337, aroA, aroA-2, trpC-2, trpD-2, SVEN_6249, SVEN_6250
Aromatic amino acid biosynthesis, and Anthranilate synthase/para-aminobenzoate synthase like domain: cmlB, aroQ, aroB, aroK, aroC, SVEN_1099, SVEN_1147, trpA, trpB, trpC, trpE, SVEN_1778, trpD, SVEN_3635, aroA, aroA-2, trpC-2, trpD-2, SVEN_6249, SVEN_6250
Tryptophan biosynthetic process, and Anthranilate synthase/para-aminobenzoate synthase like domain: cmlB, trpA, trpB, trpC, trpE, SVEN_1778, trpD, trpC-2, trpD-2, SVEN_6249, SVEN_6250
